Organism: Physcomitrium patens
Source: MapMan bin assignment (MapMan store resource 542)

Genes assigned to this bin (1):
- pp3c2_18070v3.1

MapMan bin: Cytoskeleton organisation > actin and tubulin folding > post-CCT Tubulin folding pathway > TFC tubulin folding cofactors > cofactor (TFC-D)
Identifier: 20.3.3.1.4
Parent bin: Cytoskeleton organisation > actin and tubulin folding > post-CCT Tubulin folding pathway > TFC tubulin folding cofactors
